MapMan bin: Phytohormone action > brassinosteroid > conjugation and degradation
Species: Sequoiadendron giganteum
Database: MapMan bin assignment (PLAZA 5.0)
Identifier: 11.3.3
Parent bin: Phytohormone action > brassinosteroid
Child terms with annotated genes: Phytohormone action > brassinosteroid > conjugation and degradation > brassinosteroid hydroxylase (CYP72B) (2); Phytohormone action > brassinosteroid > conjugation and degradation > brassinosteroid acyltransferase (PIZZA) (1)

Phytohormone action > brassinosteroid > conjugation and degradation > brassinosteroid hydroxylase (CYP72B) (2):
SEGI_08527, SEGI_41119

Phytohormone action > brassinosteroid > conjugation and degradation > brassinosteroid acyltransferase (PIZZA) (1):
SEGI_28469
